Organism: Spermophilus dauricus. Proteins placed by automatic annotation (unreviewed entries).

Sub-pathway: isopentenyl diphosphate from (R)-mevalonate
Step 2 of 3: phosphomevalonate kinase (EC 2.7.4.2). Genes: ENSSDAG00000023869.1 (A0A8C9QLN0)
  (R)-5-phosphomevalonate + ATP = (R)-5-diphosphomevalonate + ADP [RHEA:16341]

Not placed at a step:
Other members. Genes: ENSSDAG00000016865.1 (A0A8C9Q5Q2)

Pathway: isopentenyl diphosphate biosynthesis via mevalonate pathway (isoprenoid biosynthesis) in Spermophilus dauricus.
